Dimethylallyl diphosphate biosynthesis in Georgenia muralis

Class: Isoprenoid biosynthesis. Proteins placed by automatic annotation (unreviewed entries).

Sub-pathway: dimethylallyl diphosphate from (2E)-4-hydroxy-3-methylbutenyl diphosphate
Step 1 of 1: 4-hydroxy-3-methylbut-2-enyl diphosphate reductase (EC 1.17.7.4). Genes: ispH (EDD32_0454, A0A3N5A2E4)
  isopentenyl diphosphate + 2 oxidized [2Fe-2S]-[ferredoxin] + H2O = (2E)-4-hydroxy-3-methylbut-2-enyl diphosphate + 2 reduced [2Fe-2S]-[ferredoxin] + 2 H(+) [RHEA:24488]
  dimethylallyl diphosphate + 2 oxidized [2Fe-2S]-[ferredoxin] + H2O = (2E)-4-hydroxy-3-methylbut-2-enyl diphosphate + 2 reduced [2Fe-2S]-[ferredoxin] + 2 H(+) [RHEA:24825]

Sub-pathway: dimethylallyl diphosphate from isopentenyl diphosphate
Step 1 of 1: isopentenyl-diphosphate Delta-isomerase (EC 5.3.3.2). Genes: idi (EDD32_3402, A0A3N4ZAA2), idi (EDD32_0046, A0A3N4ZXA3)
  isopentenyl diphosphate = dimethylallyl diphosphate [RHEA:23284]
